MapMan bin: Protein biosynthesis > translation initiation > Pre-Initiation Complex (PIC) module > eIF3 mRNA-to-PIC binding complex > component eIF3c
Species: Schrenkiella parvula
Database: MapMan bin assignment (PLAZA 5.0)
Identifier: 17.4.1.3.3
Parent bin: Protein biosynthesis > translation initiation > Pre-Initiation Complex (PIC) module > eIF3 mRNA-to-PIC binding complex

Genes assigned to this bin (2):
- Sp5g04390
- Sp5g06370
